# Quorum sensing - Eubacterium siraeum V10Sc8a
KEGG pathway esr02024
Organism: Eubacterium siraeum V10Sc8a (Prokaryotes > Bacteria > Clostridia > unclassified Oscillospiraceae)
Genes are placed on KEGG's reference pathway by orthology. The organism may not use every step.
Class: Cellular Processes > Cellular community - prokaryotes

Interactions and regulation (reference wiring, genes placed by orthology)
  Oxygen activates ES1_24050 [ciaH].

Genes
  ES1_11750: RNA-binding protein Hfq [K03666]
  ES1_05350: 3-deoxy-D-arabinoheptulosonate-7-phosphate synthase [K01626; EC 2.5.1.54]
  ES1_26340: 3-deoxy-D-arabinoheptulosonate-7-phosphate synthase [K01626; EC 2.5.1.54]
  ES1_21770: amino acid/amide ABC transporter membrane protein 1, HAAT family (TC 3.A.1.4.-) [K01997]
  ES1_21780: amino acid/amide ABC transporter membrane protein 2, HAAT family (TC 3.A.1.4.-) [K01998]
  ES1_21790: amino acid/amide ABC transporter ATP-binding protein 1, HAAT family (TC 3.A.1.4.-) [K01995]
  ES1_21800: amino acid/amide ABC transporter ATP-binding protein 2, HAAT family (TC 3.A.1.4.-) [K01996]
  ES1_03030: Beta-mannanase [K01218; EC 3.2.1.78]
  ES1_09000: Beta-mannanase [K01218; EC 3.2.1.78]
  ES1_14270: Beta-mannanase [K01218; EC 3.2.1.78]
  ES1_16870: Beta-mannanase [K01218; EC 3.2.1.78]
  ES1_18930: Beta-mannanase [K01218; EC 3.2.1.78]
  ES1_20220: Cellulase (glycosyl hydrolase family 5). [K01218; EC 3.2.1.78]
  ES1_13530: Membrane protein putatively involved in post-translational modification of the autoinducing quorum-sensing peptide [K07813]
  ES1_24050: His Kinase A (phosphoacceptor) domain./Histidine kinase-, DNA gyrase B-, and HSP90-like ATPase. [K14982; EC 2.7.13.3]
  ES1_13780: ABC-type oligopeptide transport system, periplasmic component [K15580]
  ES1_00890: membrane protein insertase, YidC/Oxa1 family, C-terminal domain [K03217]
  ES1_21360: preprotein translocase, SecE subunit, bacterial [K03073]
  ES1_25720: preprotein translocase, YajC subunit [K03210]
  ES1_05610: Preprotein translocase subunit SecA (ATPase, RNA helicase) [K03070; EC 7.4.2.8]
  ES1_12040: signal recognition particle-docking protein FtsY [K03110]
  ES1_09740: signal recognition particle subunit FFH/SRP54 (srp54) [K03106; EC 3.6.5.4]
  ES1_22230: Response regulators consisting of a CheY-like receiver domain and a winged-helix DNA-binding domain [K07699]
